Organism: Arabidopsis thaliana
Source: MapMan bin assignment (PLAZA 5.0)

NADH dehydrogenase-like (NDH) complex (44):
- Cpn60beta4 (TCP-1/cpn60 chaperonin family protein)
- PnsL3 (PsbQ-like 1)
- Cpn60alpha2 (TCP-1/cpn60 chaperonin family protein)
- PnsL1 (PsbP-like protein 2)
- NdhU (Chaperone DnaJ-domain superfamily protein)
- NdhL (inorganic carbon transport protein-like protein)
- PnsB4 (NDH dependent flow 6)
- AT2G35130 (Tetratricopeptide repeat (TPR)-like superfamily protein)
- AT2G04039 (DUF2996 family protein)
- CRR1 (Dihydrodipicolinate reductase, bacterial/plant)
- PnsL2 (PsbQ-like 2)
- ndhC (NADH dehydrogenase subunit 3)
- PnsB2 (NDH-dependent cyclic electron flow 1)
- CRR7 (chlororespiratory reduction 7)
- ndhB (NADH dehydrogenase subunit 2)
- PnsB1 (NDH-dependent cyclic electron flow 1)
- ndhI (NADH dehydrogenase subunit I)
- ndhA (NADH dehydrogenase subunit 1)
- AT4G21445 (receptor-interacting protein)
- NdhS (NAD(P)H-quinone oxidoreductase subunit S)
- Cpn60beta2 (TCP-1/cpn60 chaperonin family protein)
- ndhE (NADH dehydrogenase subunit 4L)
- NdhT (Chaperone DnaJ-domain superfamily protein)
- PQL3 (PsbQ-like 3)
- NdhN (oxidoreductases, acting on NADH or NADPH, quinone or similar compound as acceptor)
- ndhD (NADH dehydrogenase subunit 4)
- NdhO (NAD(P)H:plastoquinone dehydrogenase complex subunit O)
- CRR42 (DUF3148 family protein)
- Pnsl5 (cyclophilin 20-2)
- NdhM (subunit NDH-M of NAD(P)H:plastoquinone dehydrogenase complex)
- ndhF (NADH dehydrogenase subunit 5)
- ndhK (NADH dehydrogenase subunit K)
- CRR3 (chlororespiratory reduction 3)
- PnsB5 (NAD(P)H dehydrogenase 18)
- PnsB3 (NDH-dependent cyclic electron flow 1)
- ndhJ (NADH dehydrogenase subunit J)
- ndhH (NADH dehydrogenase subunit 7)
- CRR6 (chlororespiratory reduction 6)
- Cpn60beta3 (TCP-1/cpn60 chaperonin family protein)
- CPN60B (chaperonin 60 beta)
- CPN60A (chaperonin-60alpha)
- NDF5 (NDH-dependent cyclic electron flow 5)
- CRR41 (potassium/sodium hyperpolarization-activated cyclic nucleotide-gated channel protein)
- ndhG (NADH dehydrogenase subunit 6)

Non-heme diiron quinol oxidase (1):
- IM (Alternative oxidase family protein)

MapMan bin: Photosynthesis > photophosphorylation > chlororespiration
Identifier: 1.1.8
Parent bin: Photosynthesis > photophosphorylation
Child terms with annotated genes: Photosynthesis > photophosphorylation > chlororespiration > NADH dehydrogenase-like (NDH) complex (44); Photosynthesis > photophosphorylation > chlororespiration > non-heme diiron quinol oxidase (PTOX) (1)
